Glyoxylate cycle in Tenacibaculum maritimum NCIMB 2154

Class: Carbohydrate metabolism. Proteins placed by automatic annotation (unreviewed entries).

Sub-pathway: (S)-malate from isocitrate
Step 2 of 2: malate synthase (EC 2.3.3.9). Genes: aceB (MARIT_2181, A0A2H1EB03)
  glyoxylate + acetyl-CoA + H2O = (S)-malate + CoA + H(+) [RHEA:18181]
